Pathway: Lipoic acid metabolism - Alloalcanivorax dieselolei
KEGG pathway adi00785
Organism: Alloalcanivorax dieselolei (Prokaryotes > Bacteria > other Gammaproteobacteria > Alloalcanivorax)
Genes are placed on KEGG's reference pathway by orthology. The organism may not use every step.
Class: Metabolism > Metabolism of cofactors and vitamins

[Pyruvate oxidation, pyruvate => acetyl-CoA (module M00307, complete in this genome)]
(1) Pyruvate + Thiamin diphosphate => 2-(alpha-Hydroxyethyl)thiamine diphosphate. Pyruvate + Thiamin diphosphate <=> 2-(alpha-Hydroxyethyl)thiamine diphosphate + CO2 (R00014, EC 1.2.4.1). Catalysed by pyruvate dehydrogenase E1 component: aceE (B5T_03459).
(2) 2-(alpha-Hydroxyethyl)thiamine diphosphate + Enzyme N6-(lipoyl)lysine <=> [Dihydrolipoyllysine-residue acetyltransferase] S-acetyldihydrolipoyllysine + Thiamin diphosphate (R03270, EC 1.2.4.1). Catalysed by pyruvate dehydrogenase E1 component: aceE.
(3) [Dihydrolipoyllysine-residue acetyltransferase] S-acetyldihydrolipoyllysine => Acetyl-CoA + Enzyme N6-(dihydrolipoyl)lysine. Acetyl-CoA + Enzyme N6-(dihydrolipoyl)lysine <=> CoA + [Dihydrolipoyllysine-residue acetyltransferase] S-acetyldihydrolipoyllysine (R02569, EC 2.3.1.12). Catalysed by pyruvate dehydrogenase E2 component (dihydrolipoyllysine-residue acetyltransferase): aceF (B5T_03458).
Alternative to steps 1-3: Pyruvate => Acetyl-CoA. Pyruvate + CoA + NAD+ <=> Acetyl-CoA + CO2 + NADH + H+ (R00209, EC 1.2.1.104). Catalysed by pyruvate dehydrogenase E1 component: aceE; dihydrolipoyl dehydrogenase: lpdG (B5T_02681); pyruvate dehydrogenase E2 component (dihydrolipoyllysine-residue acetyltransferase): aceF.
(4) Enzyme N6-(dihydrolipoyl)lysine <=> Enzyme N6-(lipoyl)lysine. Enzyme N6-(dihydrolipoyl)lysine + NAD+ <=> Enzyme N6-(lipoyl)lysine + NADH + H+ (R07618, EC 1.8.1.4). Catalysed by dihydrolipoyl dehydrogenase: lpdG.

[Lipoic acid biosynthesis, plants and bacteria, octanoyl-ACP => dihydrolipoyl-E2/H (module M00881, complete in this genome)]
(1) Octanoyl-[acp] => [Lipoyl-carrier protein E2]-N6-octanoyl-L-lysine. Octanoyl-[acp] + Lipoyl-carrier protein E2 <=> [Lipoyl-carrier protein E2]-N6-octanoyl-L-lysine + Acyl-carrier protein (R12427, EC 2.3.1.181). Catalysed by lipoyl(octanoyl) transferase: lipB (B5T_01073).
(2) [Lipoyl-carrier protein E2]-N6-octanoyl-L-lysine => Enzyme N6-(dihydrolipoyl)lysine. [Lipoyl-carrier protein E2]-N6-octanoyl-L-lysine + [Fe-S] cluster scaffold protein carrying a [4Fe-4S]2+ cluster + 2 S-Adenosyl-L-methionine + 2 Reduced [2Fe-2S] ferredoxin + 8 H+ <=> Enzyme N6-(dihydrolipoyl)lysine + [Fe-S] cluster scaffold protein + 2 Hydrogen sulfide + 4 Fe2+ + 2 L-Methionine + 2 5'-Deoxyadenosine + 2 Oxidized [2Fe-2S] ferredoxin (R12423, EC 2.8.1.8). Catalysed by lipoyl synthase: lipA (B5T_01072).
(3) From the substrate of step 1: Octanoyl-[acp] => [Glycine cleavage system H]-N6-octanoyl-L-lysine. Octanoyl-[acp] + Glycine cleavage system H <=> [Glycine cleavage system H]-N6-octanoyl-L-lysine + Acyl-carrier protein (R12428, EC 2.3.1.181). Catalysed by lipoyl(octanoyl) transferase: lipB.
(4) [Glycine cleavage system H]-N6-octanoyl-L-lysine => Dihydrolipoylprotein. [Glycine cleavage system H]-N6-octanoyl-L-lysine + [Fe-S] cluster scaffold protein carrying a [4Fe-4S]2+ cluster + 2 S-Adenosyl-L-methionine + 2 Reduced [2Fe-2S] ferredoxin + 8 H+ <=> Dihydrolipoylprotein + [Fe-S] cluster scaffold protein + 2 Hydrogen sulfide + 4 Fe2+ + 2 L-Methionine + 2 5'-Deoxyadenosine + 2 Oxidized [2Fe-2S] ferredoxin (R12424, EC 2.8.1.8). Catalysed by lipoyl synthase: lipA.

[Glycine cleavage system (module M00621, complete in this genome)]
(1) Glycine + Lipoylprotein <=> [Protein]-S8-aminomethyldihydrolipoyllysine + CO2 (R03425, EC 1.4.4.2). Catalysed by glycine cleavage system P protein (glycine dehydrogenase) subunit 1: gcvP-2 (B5T_00298); glycine cleavage system P protein (glycine dehydrogenase) subunit 2: gcvP-1 (B5T_00299).
(2) [Protein]-S8-aminomethyldihydrolipoyllysine + Tetrahydrofolate <=> Dihydrolipoylprotein + 5,10-Methylenetetrahydrofolate + Ammonia (R04125, EC 2.1.2.10). Catalysed by glycine cleavage system T protein (aminomethyltransferase): gcvT (B5T_00296).
(3) Dihydrolipoylprotein <=> Lipoylprotein. Dihydrolipoylprotein + NAD+ <=> Lipoylprotein + NADH + H+ (R03815, EC 1.8.1.4). Catalysed by dihydrolipoyl dehydrogenase: lpdG.
(4) From the substrate of step 2: Glycine + Tetrahydrofolate => Ammonia + 5,10-Methylenetetrahydrofolate. Glycine + Tetrahydrofolate + NAD+ <=> 5,10-Methylenetetrahydrofolate + Ammonia + CO2 + NADH + H+ (R01221, EC 1.4.1.27). Catalysed by glycine cleavage system P protein (glycine dehydrogenase) subunit 1: gcvP-2; glycine cleavage system P protein (glycine dehydrogenase) subunit 2: gcvP-1; dihydrolipoyl dehydrogenase: lpdG; glycine cleavage system T protein (aminomethyltransferase): gcvT; glycine cleavage system H protein: gcvH (B5T_00297).

[Further reactions]
Links Enzyme N6-(dihydrolipoyl)lysine + 2-Methylpropanoyl-CoA and [Dihydrolipoyllysine-residue (2-methylpropanoyl)transferase] S-(2-methylpropanoyl)dihydrolipoyllysine. 2-Methylpropanoyl-CoA + Enzyme N6-(dihydrolipoyl)lysine <=> CoA + [Dihydrolipoyllysine-residue (2-methylpropanoyl)transferase] S-(2-methylpropanoyl)dihydrolipoyllysine (R02662, EC 2.3.1.168). Catalysed by 2-oxoisovalerate dehydrogenase E2 component (dihydrolipoyl transacylase): B5T_01832.
Links Enzyme N6-(dihydrolipoyl)lysine + (S)-2-Methylbutanoyl-CoA and [Dihydrolipoyllysine-residue (2-methylpropanoyl)transferase] S-(2-methylbutanoyl)dihydrolipoyllysine. (S)-2-Methylbutanoyl-CoA + Enzyme N6-(dihydrolipoyl)lysine <=> CoA + [Dihydrolipoyllysine-residue (2-methylpropanoyl)transferase] S-(2-methylbutanoyl)dihydrolipoyllysine (R03174, EC 2.3.1.168). Catalysed by 2-oxoisovalerate dehydrogenase E2 component (dihydrolipoyl transacylase): B5T_01832.
Links Enzyme N6-(dihydrolipoyl)lysine + 3-Methylbutanoyl-CoA and [Dihydrolipoyllysine-residue (2-methylpropanoyl)transferase] S-(3-methylbutanoyl)dihydrolipoyllysine. 3-Methylbutanoyl-CoA + Enzyme N6-(dihydrolipoyl)lysine <=> CoA + [Dihydrolipoyllysine-residue (2-methylpropanoyl)transferase] S-(3-methylbutanoyl)dihydrolipoyllysine (R04097, EC 2.3.1.168). Catalysed by 2-oxoisovalerate dehydrogenase E2 component (dihydrolipoyl transacylase): B5T_01832.
2-Oxoglutarate + Thiamin diphosphate => 3-Carboxy-1-hydroxypropyl-ThPP. 2-Oxoglutarate + Thiamin diphosphate <=> 3-Carboxy-1-hydroxypropyl-ThPP + CO2 (R00621, EC 1.2.4.2). Catalysed by 2-oxoglutarate dehydrogenase E1 component: sucA (B5T_02683).
3-Carboxy-1-hydroxypropyl-ThPP + Enzyme N6-(lipoyl)lysine <=> [Dihydrolipoyllysine-residue succinyltransferase] S-succinyldihydrolipoyllysine + Thiamin diphosphate (R03316, EC 1.2.4.2). Catalysed by 2-oxoglutarate dehydrogenase E1 component: sucA.
Links Thiamin diphosphate + 3-Methyl-2-oxobutanoic acid and 2-Methyl-1-hydroxypropyl-ThPP. 3-Methyl-2-oxobutanoic acid + Thiamin diphosphate <=> 2-Methyl-1-hydroxypropyl-ThPP + CO2 (R07599, EC 1.2.4.4). Catalysed by 2-oxoisovalerate dehydrogenase E1 component subunit alpha: pdhA (B5T_01834); 2-oxoisovalerate dehydrogenase E1 component subunit beta: B5T_01833.
Links 2-Methyl-1-hydroxypropyl-ThPP + Enzyme N6-(lipoyl)lysine and Thiamin diphosphate + [Dihydrolipoyllysine-residue (2-methylpropanoyl)transferase] S-(2-methylpropanoyl)dihydrolipoyllysine. 2-Methyl-1-hydroxypropyl-ThPP + Enzyme N6-(lipoyl)lysine <=> [Dihydrolipoyllysine-residue (2-methylpropanoyl)transferase] S-(2-methylpropanoyl)dihydrolipoyllysine + Thiamin diphosphate (R07600, EC 1.2.4.4). Catalysed by 2-oxoisovalerate dehydrogenase E1 component subunit alpha: pdhA; 2-oxoisovalerate dehydrogenase E1 component subunit beta: B5T_01833.
Links Thiamin diphosphate + 4-Methyl-2-oxopentanoate and 3-Methyl-1-hydroxybutyl-ThPP. 4-Methyl-2-oxopentanoate + Thiamin diphosphate <=> 3-Methyl-1-hydroxybutyl-ThPP + CO2 (R07601, EC 1.2.4.4). Catalysed by 2-oxoisovalerate dehydrogenase E1 component subunit alpha: pdhA; 2-oxoisovalerate dehydrogenase E1 component subunit beta: B5T_01833.
Links 3-Methyl-1-hydroxybutyl-ThPP + Enzyme N6-(lipoyl)lysine and Thiamin diphosphate + [Dihydrolipoyllysine-residue (2-methylpropanoyl)transferase] S-(3-methylbutanoyl)dihydrolipoyllysine. 3-Methyl-1-hydroxybutyl-ThPP + Enzyme N6-(lipoyl)lysine <=> [Dihydrolipoyllysine-residue (2-methylpropanoyl)transferase] S-(3-methylbutanoyl)dihydrolipoyllysine + Thiamin diphosphate (R07602, EC 1.2.4.4). Catalysed by 2-oxoisovalerate dehydrogenase E1 component subunit alpha: pdhA; 2-oxoisovalerate dehydrogenase E1 component subunit beta: B5T_01833.
Links Thiamin diphosphate + (S)-3-Methyl-2-oxopentanoic acid and 2-Methyl-1-hydroxybutyl-ThPP. (S)-3-Methyl-2-oxopentanoic acid + Thiamin diphosphate <=> 2-Methyl-1-hydroxybutyl-ThPP + CO2 (R07603, EC 1.2.4.4). Catalysed by 2-oxoisovalerate dehydrogenase E1 component subunit alpha: pdhA; 2-oxoisovalerate dehydrogenase E1 component subunit beta: B5T_01833.
Links 2-Methyl-1-hydroxybutyl-ThPP + Enzyme N6-(lipoyl)lysine and Thiamin diphosphate + [Dihydrolipoyllysine-residue (2-methylpropanoyl)transferase] S-(2-methylbutanoyl)dihydrolipoyllysine. 2-Methyl-1-hydroxybutyl-ThPP + Enzyme N6-(lipoyl)lysine <=> [Dihydrolipoyllysine-residue (2-methylpropanoyl)transferase] S-(2-methylbutanoyl)dihydrolipoyllysine + Thiamin diphosphate (R07604, EC 1.2.4.4). Catalysed by 2-oxoisovalerate dehydrogenase E1 component subunit alpha: pdhA; 2-oxoisovalerate dehydrogenase E1 component subunit beta: B5T_01833.
[Dihydrolipoyllysine-residue succinyltransferase] S-glutaryldihydrolipoyllysine => Enzyme N6-(dihydrolipoyl)lysine + Glutaryl-CoA. Glutaryl-CoA + Enzyme N6-(dihydrolipoyl)lysine <=> CoA + [Dihydrolipoyllysine-residue succinyltransferase] S-glutaryldihydrolipoyllysine (R02571, EC 2.3.1.61). Catalysed by 2-oxoglutarate dehydrogenase E2 component (dihydrolipoamide succinyltransferase): sucB (B5T_02682).
[Dihydrolipoyllysine-residue succinyltransferase] S-succinyldihydrolipoyllysine => Succinyl-CoA + Enzyme N6-(dihydrolipoyl)lysine. Succinyl-CoA + Enzyme N6-(dihydrolipoyl)lysine <=> CoA + [Dihydrolipoyllysine-residue succinyltransferase] S-succinyldihydrolipoyllysine (R02570, EC 2.3.1.61). Catalysed by 2-oxoglutarate dehydrogenase E2 component (dihydrolipoamide succinyltransferase): sucB.

[Modules complete in this genome]
Glycine cleavage system (M00621)
Pyruvate oxidation, pyruvate => acetyl-CoA (M00307)
Lipoic acid biosynthesis, plants and bacteria, octanoyl-ACP => dihydrolipoyl-E2/H (M00881)
